Organism: Massilia cavernae. Proteins placed by automatic annotation (unreviewed entries).

Sub-pathway: IMP from 5-formamido-1-(5-phospho-D-ribosyl)imidazole-4-carboxamide
Step 1 of 1: IMP cyclohydrolase (EC 3.5.4.10); phosphoribosylaminoimidazolecarboxamide formyltransferase (EC 2.1.2.3). Genes: purH (D3872_13530, A0A418XS88)
  IMP + H2O = 5-formamido-1-(5-phospho-D-ribosyl)imidazole-4-carboxamide [RHEA:18445]
  (6R)-10-formyltetrahydrofolate + 5-amino-1-(5-phospho-beta-D-ribosyl)imidazole-4-carboxamide = 5-formamido-1-(5-phospho-D-ribosyl)imidazole-4-carboxamide + (6S)-5,6,7,8-tetrahydrofolate [RHEA:22192]

Sub-pathway: N(1)-(5-phospho-D-ribosyl)glycinamide from 5-phospho-alpha-D-ribose 1-diphosphate
Step 1 of 2: amidophosphoribosyltransferase (EC 2.4.2.14). Genes: purF (D3872_10135, A0A418XXX5)
  5-phospho-beta-D-ribosylamine + L-glutamate + diphosphate = 5-phospho-alpha-D-ribose 1-diphosphate + L-glutamine + H2O [RHEA:14905]
Step 2 of 2: phosphoribosylamine--glycine ligase (EC 6.3.4.13). Genes: purD (D3872_03915, A0A418Y6T2)
  5-phospho-beta-D-ribosylamine + glycine + ATP = N(1)-(5-phospho-beta-D-ribosyl)glycinamide + ADP + phosphate + H(+) [RHEA:17453]

Sub-pathway: N(2)-formyl-N(1)-(5-phospho-D-ribosyl)glycinamide from N(1)-(5-phospho-D-ribosyl)glycinamide (10-formyl THF route)
Step 1 of 1: phosphoribosylglycinamide formyltransferase 1 (EC 2.1.2.2). Genes: purN (D3872_17365, A0A418XQ35)
  N(1)-(5-phospho-beta-D-ribosyl)glycinamide + (6R)-10-formyltetrahydrofolate = N(2)-formyl-N(1)-(5-phospho-beta-D-ribosyl)glycinamide + (6S)-5,6,7,8-tetrahydrofolate + H(+) [RHEA:15053]

Sub-pathway: 5-amino-1-(5-phospho-D-ribosyl)imidazole from N(2)-formyl-N(1)-(5-phospho-D-ribosyl)glycinamide
Step 1 of 2: phosphoribosylformylglycinamidine synthase (EC 6.3.5.3). Genes: purL (D3872_07220, A0A418Y4Y3)
  N(2)-formyl-N(1)-(5-phospho-beta-D-ribosyl)glycinamide + L-glutamine + ATP + H2O = 2-formamido-N(1)-(5-O-phospho-beta-D-ribosyl)acetamidine + L-glutamate + ADP + phosphate + H(+) [RHEA:17129]
Step 2 of 2: phosphoribosylformylglycinamidine cyclo-ligase (EC 6.3.3.1). Genes: purM (D3872_13920, A0A418XRS9)
  2-formamido-N(1)-(5-O-phospho-beta-D-ribosyl)acetamidine + ATP = 5-amino-1-(5-phospho-beta-D-ribosyl)imidazole + ADP + phosphate + H(+) [RHEA:23032]

Sub-pathway: 5-amino-1-(5-phospho-D-ribosyl)imidazole-4-carboxylate from 5-amino-1-(5-phospho-D-ribosyl)imidazole (N5-CAIR route)
Step 1 of 2: 5-(carboxyamino)imidazole ribonucleotide synthase (EC 6.3.4.18). Genes: purK (D3872_14080, A0A418XRW5)
  5-amino-1-(5-phospho-beta-D-ribosyl)imidazole + hydrogencarbonate + ATP = 5-carboxyamino-1-(5-phospho-D-ribosyl)imidazole + ADP + phosphate + 2 H(+) [RHEA:19317]
Step 2 of 2: 5-(carboxyamino)imidazole ribonucleotide mutase (EC 5.4.99.18). Genes: purE (D3872_14075, A0A418XRT5)
  5-carboxyamino-1-(5-phospho-D-ribosyl)imidazole + H(+) = 5-amino-1-(5-phospho-D-ribosyl)imidazole-4-carboxylate [RHEA:13193]

Sub-pathway: 5-amino-1-(5-phospho-D-ribosyl)imidazole-4-carboxamide from 5-amino-1-(5-phospho-D-ribosyl)imidazole-4-carboxylate
Step 1 of 2: phosphoribosylaminoimidazolesuccinocarboxamide synthase (EC 6.3.2.6). Genes: purC (D3872_14070, A0A418XRT3)
  5-amino-1-(5-phospho-D-ribosyl)imidazole-4-carboxylate + L-aspartate + ATP = (2S)-2-[5-amino-1-(5-phospho-beta-D-ribosyl)imidazole-4-carboxamido]succinate + ADP + phosphate + 2 H(+) [RHEA:22628]
Step 2 of 2: adenylosuccinate lyase (EC 4.3.2.2). Genes: D3872_06025 (A0A418Y5H6)
  (2S)-2-[5-amino-1-(5-phospho-beta-D-ribosyl)imidazole-4-carboxamido]succinate = 5-amino-1-(5-phospho-beta-D-ribosyl)imidazole-4-carboxamide + fumarate [RHEA:23920]
  N(6)-(1,2-dicarboxyethyl)-AMP = fumarate + AMP [RHEA:16853]

Sub-pathway: formate from 10-formyl-5,6,7,8-tetrahydrofolate
Step 1 of 1: formyltetrahydrofolate deformylase (EC 3.5.1.10). Genes: purU (D3872_05045, A0A418Y633)
  (6R)-10-formyltetrahydrofolate + H2O = (6S)-5,6,7,8-tetrahydrofolate + formate + H(+) [RHEA:19833]

Pathway: IMP biosynthesis via de novo pathway (purine metabolism) in Massilia cavernae.
